Menaquinone biosynthesis in Hypericibacter terrae

Class: Quinol/quinone metabolism. Proteins placed by automatic annotation (unreviewed entries).

Sub-pathway: menaquinol from 1,4-dihydroxy-2-naphthoate
Step 2 of 2: demethylmenaquinone methyltransferase (EC 2.1.1.163); 2-methoxy-6-polyprenyl-1,4-benzoquinol methylase (EC 2.1.1.201). Genes: ubiE (FRZ44_53950, A0A5J6MVC0)
  a 2-demethylmenaquinol + S-adenosyl-L-methionine = a menaquinol + S-adenosyl-L-homocysteine + H(+) [RHEA:42640]
  a 2-methoxy-6-(all-trans-polyprenyl)benzene-1,4-diol + S-adenosyl-L-methionine = a 5-methoxy-2-methyl-3-(all-trans-polyprenyl)benzene-1,4-diol + S-adenosyl-L-homocysteine + H(+) [RHEA:28286]
